A KEGG organism pathway
Organism: Aureispira anguillae (Prokaryotes > Bacteria > Bacteroidota > Aureispira)
The steps and any description are KEGG's general ones. This genome's genes are matched to them by orthology.
Only part of this genome's gene assignments is listed here.

Reactions:
  1D-myo-Inositol 3-phosphate => myo-Inositol. 1D-myo-Inositol 3-phosphate + H2O <=> myo-Inositol + Orthophosphate (R01187, EC 3.1.3.25). Catalysed by myo-inositol-1(or 4)-monophosphatase: AsAng_0059440.
  Inositol 1-phosphate => myo-Inositol. Inositol 1-phosphate + H2O <=> myo-Inositol + Orthophosphate (R01185, EC 3.1.3.25). Catalysed by myo-inositol-1(or 4)-monophosphatase: AsAng_0059440.
  3-Oxopropanoate => Acetyl-CoA. 3-Oxopropanoate + CoA + NAD+ <=> Acetyl-CoA + CO2 + NADH + H+ (R00705, EC 1.2.1.18, 1.2.1.27). Catalysed by malonate-semialdehyde dehydrogenase (acetylating) / methylmalonate-semialdehyde dehydrogenase: AsAng_0061540.
  3-Oxopropanoate => Acetyl-CoA. 3-Oxopropanoate + CoA + NADP+ <=> Acetyl-CoA + CO2 + NADPH + H+ (R00706, EC 1.2.1.18). Catalysed by malonate-semialdehyde dehydrogenase (acetylating) / methylmalonate-semialdehyde dehydrogenase: AsAng_0061540.
  Glycerone phosphate => D-Glyceraldehyde 3-phosphate. D-Glyceraldehyde 3-phosphate <=> Glycerone phosphate (R01015, EC 5.3.1.1). Catalysed by triosephosphate isomerase (TIM): AsAng_0039640.
  myo-Inositol 4-phosphate => myo-Inositol. myo-Inositol 4-phosphate + H2O <=> myo-Inositol + Orthophosphate (R01186, EC 3.1.3.25). Catalysed by myo-inositol-1(or 4)-monophosphatase: AsAng_0059440.

The pathway described above: Inositol phosphate metabolism - Aureispira anguillae
KEGG pathway aup00562
Class: Metabolism > Carbohydrate metabolism
